Organism: Amphiplicatus metriothermophilus. Proteins placed by automatic annotation (unreviewed entries).

Sub-pathway: isocitrate from oxaloacetate
Step 1 of 2: citrate synthase (unknown stereospecificity) (EC 2.3.3.16); citrate (Si)-synthase (EC 2.3.3.1). Genes: SAMN06297382_2649 (A0A239PY90), SAMN06297382_2919 (A0A239Q0F5)
  oxaloacetate + acetyl-CoA + H2O = citrate + CoA + H(+) [RHEA:16845]
Step 2 of 2: aconitate hydratase (EC 4.2.1.3); 2-methylisocitrate dehydratase (EC 4.2.1.99). Genes: SAMN06297382_2002 (A0A239PWM5)
  citrate = D-threo-isocitrate [RHEA:10336]
  (2S,3R)-3-hydroxybutane-1,2,3-tricarboxylate = 2-methyl-cis-aconitate + H2O [RHEA:17941]

Sub-pathway: succinate from succinyl-CoA (ligase route)
Step 1 of 1: succinate--CoA ligase (ADP-forming) (EC 6.2.1.5); succinate--CoA ligase (GDP-forming) (EC 6.2.1.4). Genes: sucD (SAMN06297382_0802, A0A239PL51)
  succinate + ATP + CoA = succinyl-CoA + ADP + phosphate [RHEA:17661]
  GTP + succinate + CoA = succinyl-CoA + GDP + phosphate [RHEA:22120]
Step 1 of 1: succinate--CoA ligase (ADP-forming) (EC 6.2.1.5); succinate--CoA ligase (GDP-forming) (EC 6.2.1.4); malate--CoA ligase (EC 6.2.1.9). Genes: sucC (SAMN06297382_0794, A0A239PLR8)
  succinate + ATP + CoA = succinyl-CoA + ADP + phosphate [RHEA:17661]
  GTP + succinate + CoA = succinyl-CoA + GDP + phosphate [RHEA:22120]
  (S)-malate + ATP + CoA = (S)-malyl-CoA + ADP + phosphate [RHEA:26193]

Sub-pathway: fumarate from succinate (eukaryal route)
Step 1 of 1: succinate dehydrogenase (EC 1.3.5.1). Genes: SAMN06297382_0374 (A0A239PJA2), SAMN06297382_0380 (A0A239PJR7)
  a quinone + succinate = fumarate + a quinol [RHEA:40523]

Sub-pathway: (S)-malate from fumarate
Step 1 of 1: fumarate hydratase (EC 4.2.1.2). Genes: fumC (SAMN06297382_1526, A0A239PQR1)
  (S)-malate = fumarate + H2O [RHEA:12460]

Not placed at a step:
Other members. Genes: SAMN06297382_0373 (A0A239PK03)

Pathway: tricarboxylic acid cycle (carbohydrate metabolism) in Amphiplicatus metriothermophilus.
